# Protein biosynthesis > organelle machinery > translation termination > peptide chain release factor (PrfA)

Organism: Secale cereale
Source: MapMan bin assignment (PLAZA 5.0)

Genes assigned to this bin (3):
- GWHGASIY000944
- GWHGASIY001003
- GWHGASIY019556

Identifier: 17.7.5.1
Parent bin: Protein biosynthesis > organelle machinery > translation termination
